Isopentenyl diphosphate biosynthesis via mevalonate pathway in Syrrhaptes paradoxus

Class: Isoprenoid biosynthesis. Proteins placed by automatic annotation (unreviewed entries).

Other members. Genes: Pmvk (SYRPAR_R13416, A0A7L3ASF9)
